Carbohydrate-active enzymes of one genome, by CAZy family (locus or protein name [GenBank protein]).
Glycoside Hydrolases (GH) in 8 proteins; GlycosylTransferases (GT) in 6 proteins; Carbohydrate Esterases (CE) in 1 proteins; Carbohydrate-Binding Modules (CBM) in 3 proteins

GH3
  bhDAH_000002 [UPA07367.1]
  bhDAH_000627 [UPA07925.1]
  bhDAH_000868 [UPA08137.1]
GH23
  bhDAH_000259 [UPA08157.1]
GH63
  bhDAH_000373 [UPA07704.1]
GH77
  bhDAH_000161 (MalQ) [UPA07512.1]
GH170
  bhDAH_001240 [UPA08529.1]
GHnc
  bhDAH_000529 [UPA07843.1]
GT2
  bhDAH_000577 [UPA07884.1]
GT4
  bhDAH_000453 [UPA07774.1]
GT28
  bhDAH_000781 (MurG) [UPA08056.1]
GT51
  bhDAH_000744 [UPA08024.1]
GT119
  bhDAH_000302 (FtsW) [UPA07637.1]
  bhDAH_000731 (RodA) [UPA08011.1]
CE9
  bhDAH_000148 (NagA) [UPA07500.1]
CBM50
  bhDAH_000776 [UPA08051.1]
CBM50+CBM50
  bhDAH_000262 [UPA07600.1]
CBM50+CBM50+CBM50+CBM50+CBM50
  bhDAH_000633 [UPA07930.1]

The entry described above is Borrelia hermsii DAH.